Phytohormone action > auxin > biosynthesis > indole-3-pyruvic acid (IPyA) pathway > tryptophan aminotransferase
Brachypodium distachyon, MapMan bin assignment (PLAZA 5.0)

Identifier: 11.2.1.1.1
Parent bin: Phytohormone action > auxin > biosynthesis > indole-3-pyruvic acid (IPyA) pathway

Genes assigned to this bin (2):
- LOC100824596 (L-tryptophan--pyruvate aminotransferase 1)
- LOC100838076 (uncharacterized LOC100838076)
